A KEGG organism pathway
Organism: Carbonicoccus niuqiaonis (Prokaryotes > Bacteria > Actinomycetota > Carbonicoccus)
Derived from the reference map by orthology, which does not show that the pathway is active here.
Only part of this genome's gene assignments is listed here.

## Reactions
- Ubiquinone + NADH + H+ => Ubiquinol + NAD+. Ubiquinone + NADH + H+ + 4 H+ <=> Ubiquinol + NAD+ + 4 H+ (R11945, EC 7.1.1.2). Catalysed by NADH-quinone oxidoreductase subunit K: nuoK (ACQBAU_15640).

## Other genes on the map
- atpA (ACQBAU_08475): F-type H+/Na+-transporting ATPase subunit alpha [K02111; EC 7.1.2.2, 7.2.2.1]
- atpD (ACQBAU_08485): F-type H+/Na+-transporting ATPase subunit beta [K02112; EC 7.1.2.2, 7.2.2.1]

The pathway described above: Oxidative phosphorylation - Carbonicoccus niuqiaonis
KEGG pathway cnu00190
Class: Metabolism > Energy metabolism
